Organism: Brassica rapa
Source: MapMan bin assignment (PLAZA 5.0)

Genes assigned to this bin (1):
- BraA07t29675Z

MapMan bin: Coenzyme metabolism > chlorophyll metabolism > chlorophyll catabolism > chlorophyll dephytylase (CLD)
Identifier: 7.13.2.2
Parent bin: Coenzyme metabolism > chlorophyll metabolism > chlorophyll catabolism
